Vesicle trafficking > post-Golgi trafficking > clathrin coated vesicle (CCV) machinery > AP-4 vacuole cargo adaptor complex > large subunit beta (AP4B)
Acer truncatum, MapMan bin assignment (PLAZA 5.0)

Identifier: 22.3.1.5.2
Parent bin: Vesicle trafficking > post-Golgi trafficking > clathrin coated vesicle (CCV) machinery > AP-4 vacuole cargo adaptor complex

Genes assigned to this bin (1):
- Atru.chr7.2164
